One subsystem of Chlorella_variabilis_iAJ526 (ankueken/Upstream_Algorithm), a genome-scale metabolic model of Chlorella variabilis: 14 reactions and 3 genes.

1. Fructokinase, EC 2.7.1.1, 2.7.1.4
   ATP + D Fructose => ADP + beta D Fructose 6 phosphate + H+  (cytosol)
   Genes: CHLNCDRAFT_135795

2. PPFP1P
   PPi + beta D Fructose 6 phosphate => Phosphate + H+ + D fructose 1,6 bisphosphate  (cytosol)
   Genes: PFP-BETA or CHLNCDRAFT_34452

3. Fructokinase, EC 2.7.1.1, 2.7.1.4
   ATP + D Fructose => ADP + beta D Fructose 6 phosphate + H+  (chloroplast)
   Genes: CHLNCDRAFT_135795

4. L_fucose isomerase
   L-Fucose <=> L-Fuculose  (cytosol)

5. L_fuculokinase
   L-Fuculose + ATP <=> ADP + L-Fuculose 1-phosphate  (cytosol)

6. Fuculose aldolase
   L-Fuculose 1-phosphate <=> Glycerone phosphate + (S)-Lactaldehyde  (cytosol)

7. Rhamnulose_1_phosphate aldolase
   L-Rhamnulose 1-phosphate <=> Glycerone phosphate + (S)-Lactaldehyde  (cytosol)

8. 2_keto_3_deoxy_L_rhamnonate aldolase
   2-Dehydro-3-deoxy-L-rhamnonate <=> (S)-Lactaldehyde + Pyruvate  (cytosol)

9. RHAM
   L-Rhamnose <=> L-Rhamnofuranose  (cytosol)

10. L_rhamnose 1_dehydrogenase
   L-Rhamnofuranose + NAD <=> L-Rhamnono-1,4-lactone + NADH + H+  (cytosol)

11. L rhamnono 14 lactonase
   L-Rhamnono-1,4-lactone + H2O <=> L-Rhamnonate  (cytosol)

12. L_rhamnonate dehydratase
   L-Rhamnonate <=> 2-Dehydro-3-deoxy-L-rhamnonate + H2O  (cytosol)

13. L_rhamnose isomerase
   L-Rhamnose <=> L-Rhamnulose  (cytosol)

14. Rhamnulokinase
   ATP + L-Rhamnulose <=> ADP + L-Rhamnulose 1-phosphate  (cytosol)

Genes: CHLNCDRAFT_135795, PFP-BETA, CHLNCDRAFT_34452

Subsystem: Fructose and Mannose Metabolism